Fatty acid activation in Thermus caliditerrae YIM 77777
Subsystem of EMBL GEMs Thermus caliditerrae YIM 77777, a genome-scale metabolic model of Thermus caliditerrae YIM 77777. It holds 3 reactions and 3 genes.
The model file names no subsystems; reactions are grouped by the subsystem or pathway that their identifiers have in BiGG, VMH, KEGG or MetaCyc, so a group may be only a fragment of its pathway.

1. Fatty acid  CoA ligase  hexadecanoate (FACOAL160), EC 6.2.1.3
   ATP + Coenzyme A + Hexadecanoate (n-C16:0) -> AMP + Palmitoyl-CoA (n-C16:0CoA) + Diphosphate  (cytosol)
   Genes: WP_038045751.1 or WP_038046094.1 or WP_038049352.1

2. Fatty acid  CoA ligase  hexadecenoate (FACOAL161)
   ATP + Coenzyme A + Hexadecenoate (n-C16:1) -> AMP + Hexadecenoyl-CoA (n-C16:1CoA) + Diphosphate  (cytosol)
   Genes: WP_038046094.1 or WP_038049352.1

3. Fatty acid  CoA ligase  octadecenoate (FACOAL181)
   ATP + Coenzyme A + Octadecenoate (n-C18:1) -> AMP + Octadecenoyl-CoA (n-C18:1CoA) + Diphosphate  (cytosol)
   Genes: WP_038046094.1 or WP_038049352.1